FMN biosynthesis in Winogradskyella sediminis

Class: Cofactor biosynthesis. Proteins placed by automatic annotation (unreviewed entries).

Sub-pathway: FMN from riboflavin (ATP route)
Step 1 of 1: riboflavin kinase (EC 2.7.1.26); FAD synthase (EC 2.7.7.2). Genes: SAMN04489797_1315 (A0A1H1R478)
  riboflavin + ATP = FMN + ADP + H(+) [RHEA:14357]
  FMN + ATP + H(+) = FAD + diphosphate [RHEA:17237]
